Root structure development

Organism: Brassica rapa
Source: Plant Reactome R-BRA-9640032; GO: root development (GO:0048364)

Inferred computationally, by protein orthology, from the curated rice pathway; names of forms and residue numbers follow that pathway's proteins.

Part of: Vegetative structure development
Child pathways:
- Development of root hair
- Primary root development
- Crown root development
- Lateral root development
- Root elongation

Members (sub-pathways included) (84): A01g500300.1_BraROA, A01g502960.1_BraROA, A01g508810.1_BraROA, A01p004760.1_BraROA, A01p045180.1_BraROA, A01p049650.1_BraROA, A01p057640.1_BraROA, A02g502740.1_BraROA, A02g506390.1_BraROA, A02p006920.1_BraROA, A02p012110.1_BraROA, A02p015670.1_BraROA, A02p019680.1_BraROA, A02p033710.1_BraROA, A03g505450.1_BraROA, A03p023450.1_BraROA, A03p025260.1_BraROA, A03p025280.1_BraROA, A03p029990.1_BraROA, A03p032110.1_BraROA, A03p032590.1_BraROA, A03p042190.1_BraROA, A03p046520.1_BraROA, A03p047180.1_BraROA, A03p051160.1_BraROA, A03p068170.1_BraROA, A04p000490.1_BraROA, A04p000690.1_BraROA, A04p002550.1_BraROA, A04p031670.1_BraROA, A04p036650.1_BraROA, A05p002910.1_BraROA, A05p005330.1_BraROA, A05p005350.1_BraROA, A05p013400.1_BraROA, A05p017230.1_BraROA, A05p022790.1_BraROA, A05p031050.1_BraROA, A05p034570.1_BraROA, A05p042780.1_BraROA, A05p050540.1_BraROA, A05p052480.1_BraROA, A06p002640.1_BraROA, A06p010330.1_BraROA, A06p014940.1_BraROA, A06p022580.1_BraROA, A06p024270.1_BraROA, A06p024400.1_BraROA, A06p047400.1_BraROA, A06p057910.1_BraROA, A07p017050.1_BraROA, A07p022610.1_BraROA, A07p022910.1_BraROA, A07p031020.1_BraROA, A07p032570.1_BraROA, A07p039660.1_BraROA, A07p040040.1_BraROA, A07p045330.1_BraROA, A07p046010.1_BraROA, A08p003050.1_BraROA, A08p003160.1_BraROA, A08p012360.1_BraROA, A08p016900.1_BraROA, A08p041430.1_BraROA, A08p044950.1_BraROA, A08p045780.1_BraROA, A09p001940.1_BraROA, A09p002510.1_BraROA, A09p014940.1_BraROA, A09p022270.1_BraROA, A09p024880.1_BraROA, A09p029130.1_BraROA, A09p030970.1_BraROA, A09p054060.1_BraROA, A09p065270.1_BraROA, A09p068170.1_BraROA, A09p077630.1_BraROA, A09p081310.1_BraROA, A09p082180.1_BraROA, A10p002920.1_BraROA, A10p005140.1_BraROA, A10p018330.1_BraROA, A10p029990.1_BraROA, A10p041010.1_BraROA